Nucleotide metabolism > purines > catabolism > urate oxidase (UOX)
Brassica oleracea, MapMan bin assignment (PLAZA 5.0)

Identifier: 6.1.5.5
Parent bin: Nucleotide metabolism > purines > catabolism

Genes assigned to this bin (1):
- BolC7t41872H
